Regulon: Zpz_sc00158.1.g00400.1.sm.mk targets
Species: Zoysia pacifica
Database: PlantRegMap
Method: promoter motif matches that lie in conserved elements or pass the FunTFBS conservation filter

Targets with a functional binding site (FunTFBS) (61):
Zpz_sc03199.1.g00090.1.sm.mk, Zpz_sc02723.1.g00040.1.am.mk, Zpz_sc00565.1.g00200.1.am.mk, Zpz_sc03080.1.g00020.1.am.mk, Zpz_sc00574.1.g00050.1.am.mk, Zpz_sc00464.1.g00230.1.am.mk, Zpz_sc03189.1.g00070.1.am.mk, Zpz_sc02478.1.g00030.1.es.mkhc, Zpz_sc01973.1.g00040.1.am.mk, Zpz_sc02427.1.g00030.1.sm.mkhc, Zpz_sc02648.1.g00100.1.am.mk, Zpz_sc01920.1.g00020.1.am.mk, Zpz_sc00142.1.g00280.1.sm.mkhc, Zpz_sc01064.1.g00150.1.am.mk, Zpz_sc00029.1.g00060.1.sm.mkhc, Zpz_sc00768.1.g00040.1.am.mk, Zpz_sc01537.1.g00010.1.sm.mkhc, Zpz_sc00404.1.g00060.1.am.mk, Zpz_sc00639.1.g00010.1.sm.mkhc, Zpz_sc00002.1.g00790.1.sm.mk, Zpz_sc04515.1.g00040.1.sm.mk, Zpz_sc00380.1.g00010.1.am.mk, Zpz_sc04704.1.g00010.1.am.mk, Zpz_sc00868.1.g00140.1.sm.mkhc, Zpz_sc01894.1.g00140.1.am.mk,
Zpz_sc01162.1.g00200.1.sm.mkhc, Zpz_sc00180.1.g00390.1.am.mk, Zpz_sc03328.1.g00060.1.am.mk, Zpz_sc00551.1.g00080.1.sm.mkhc, Zpz_sc01349.1.g00020.1.sm.mkhc, Zpz_sc04515.1.g00030.1.sm.mkhc, Zpz_sc01759.1.g00030.1.sm.mkhc, Zpz_sc00001.1.g02310.1.am.mk, Zpz_sc00688.1.g00110.1.sm.mkhc, Zpz_sc00499.1.g00160.1.am.mk, Zpz_sc02713.1.g00060.1.am.mk, Zpz_sc00142.1.g00290.1.am.mk, Zpz_sc00311.1.g00500.1.am.mk, Zpz_sc00631.1.g00050.1.am.mk, Zpz_sc00004.1.g00900.1.sm.mk, Zpz_sc03004.1.g00030.1.am.mk, Zpz_sc00905.1.g00090.1.am.mk, Zpz_sc01888.1.g00090.1.sm.mkhc, Zpz_sc02713.1.g00050.1.am.mk, Zpz_sc00565.1.g00190.1.sm.mkhc, Zpz_sc00349.1.g00110.1.sm.mkhc, Zpz_sc02131.1.g00030.1.sm.mk, Zpz_sc03639.1.g00020.1.sm.mk, Zpz_sc01120.1.g00110.1.am.mk, Zpz_sc00905.1.g00080.1.am.mkhc,
Zpz_sc00603.1.g00040.1.am.mk, Zpz_sc01126.1.g00010.1.am.mk, Zpz_sc00608.1.g00010.1.am.mk, Zpz_sc00756.1.g00010.1.sm.mkhc, Zpz_sc02521.1.g00040.1.sm.mkhc, Zpz_sc01245.1.g00070.1.am.mk, Zpz_sc01689.1.g00040.1.am.mk, Zpz_sc01888.1.g00080.1.am.mk, Zpz_sc03993.1.g00030.1.sm.mkhc, Zpz_sc00027.1.g00800.1.sm.mk, Zpz_sc01460.1.g00110.1.am.mk

Targets with a motif in a conserved element (158):
Zpz_sc00001.1.g03250.1.es.mkhc, Zpz_sc00001.1.g03320.1.am.mkhc, Zpz_sc00006.1.g00250.1.es.mkhc, Zpz_sc00013.1.g00280.1.sm.mkhc, Zpz_sc00016.1.g00740.1.sm.mk, Zpz_sc00022.1.g00580.1.am.mk, Zpz_sc00027.1.g00380.1.am.mk, Zpz_sc00027.1.g00760.1.sm.mkhc, Zpz_sc00027.1.g00820.1.sm.mkhc, Zpz_sc00027.1.g01030.1.sm.mk, Zpz_sc00030.1.g00860.1.sm.mkhc, Zpz_sc00031.1.g00090.1.am.mkhc, Zpz_sc00036.1.g01010.1.am.mk, Zpz_sc00045.1.g00480.1.am.mkhc, Zpz_sc00050.1.g00060.1.sm.mkhc, Zpz_sc00050.1.g00510.1.am.mk, Zpz_sc00055.1.g00730.1.sm.mk, Zpz_sc00058.1.g00040.1.am.mk, Zpz_sc00077.1.g00400.1.sm.mkhc, Zpz_sc00095.1.g00390.1.am.mk, Zpz_sc00096.1.g00570.1.am.mk, Zpz_sc00100.1.g00070.1.am.mk, Zpz_sc00103.1.g00440.1.am.mk, Zpz_sc00111.1.g00070.1.sm.mkhc, Zpz_sc00111.1.g00340.1.am.mkhc,
Zpz_sc00111.1.g00420.1.sm.mk, Zpz_sc00111.1.g00430.1.am.mk, Zpz_sc00115.1.g00130.1.sm.mkhc, Zpz_sc00115.1.g00140.1.sm.mk, Zpz_sc00122.1.g00180.1.am.mk, Zpz_sc00160.1.g00090.1.am.mk, Zpz_sc00164.1.g00080.1.am.mk, Zpz_sc00164.1.g00120.1.am.mkhc, Zpz_sc00167.1.g00320.1.sm.mk, Zpz_sc00206.1.g00220.1.am.mk, Zpz_sc00220.1.g00110.1.sm.mk, Zpz_sc00237.1.g00540.1.am.mk, Zpz_sc00243.1.g00280.1.am.mk, Zpz_sc00254.1.g00030.1.am.mk, Zpz_sc00268.1.g00070.1.am.mk, Zpz_sc00279.1.g00540.1.am.mkhc, Zpz_sc00282.1.g00080.1.am.mk, Zpz_sc00282.1.g00090.1.am.mkhc, Zpz_sc00309.1.g00130.1.am.mk, Zpz_sc00324.1.g00110.1.sm.mkhc, Zpz_sc00336.1.g00060.1.am.mk, Zpz_sc00341.1.g00420.1.sm.mkhc, Zpz_sc00355.1.g00190.1.sm.mk, Zpz_sc00356.1.g00370.1.sm.mk, Zpz_sc00385.1.g00170.1.am.mk,
Zpz_sc00385.1.g00520.1.sm.mkhc, Zpz_sc00401.1.g00180.1.sm.mk, Zpz_sc00410.1.g00030.1.sm.mk, Zpz_sc00411.1.g00160.1.sm.mkhc, Zpz_sc00426.1.g00040.1.sm.mkhc, Zpz_sc00429.1.g00200.1.am.mk, Zpz_sc00429.1.g00210.1.am.mk, Zpz_sc00475.1.g00070.1.sm.mk, Zpz_sc00511.1.g00040.1.am.mk, Zpz_sc00554.1.g00290.1.sm.mkhc, Zpz_sc00564.1.g00390.1.sm.mkhc, Zpz_sc00579.1.g00100.1.am.mk, Zpz_sc00598.1.g00180.1.sm.mk, Zpz_sc00627.1.g00090.1.sm.mk, Zpz_sc00630.1.g00130.1.am.mkhc, Zpz_sc00639.1.g00030.1.sm.mk, Zpz_sc00654.1.g00220.1.am.mk, Zpz_sc00659.1.g00190.1.sm.mkhc, Zpz_sc00682.1.g00040.1.am.mk, Zpz_sc00682.1.g00050.1.es.mkhc, Zpz_sc00697.1.g00400.1.am.mkhc, Zpz_sc00704.1.g00080.1.am.mk, Zpz_sc00712.1.g00260.1.am.mk, Zpz_sc00712.1.g00300.1.sm.mkhc, Zpz_sc00713.1.g00240.1.am.mk,
Zpz_sc00743.1.g00030.1.am.mk, Zpz_sc00772.1.g00140.1.am.mkhc, Zpz_sc00800.1.g00020.1.sm.mkhc, Zpz_sc00818.1.g00160.1.am.mk, Zpz_sc00829.1.g00040.1.am.mk, Zpz_sc00876.1.g00120.1.am.mk, Zpz_sc00879.1.g00030.1.am.mk, Zpz_sc00924.1.g00090.1.sm.mkhc, Zpz_sc00927.1.g00130.1.am.mk, Zpz_sc00943.1.g00150.1.sm.mk, Zpz_sc00966.1.g00120.1.am.mk, Zpz_sc00983.1.g00020.1.sm.mk, Zpz_sc01022.1.g00040.1.am.mkhc, Zpz_sc01077.1.g00080.1.am.mk, Zpz_sc01098.1.g00120.1.sm.mk, Zpz_sc01146.1.g00160.1.am.mk, Zpz_sc01163.1.g00060.1.am.mkhc, Zpz_sc01187.1.g00130.1.am.mk, Zpz_sc01190.1.g00270.1.am.mk, Zpz_sc01214.1.g00050.1.am.mk, Zpz_sc01220.1.g00080.1.am.mk, Zpz_sc01232.1.g00010.1.sm.mk, Zpz_sc01283.1.g00070.1.sm.mkhc, Zpz_sc01301.1.g00110.1.am.mk, Zpz_sc01335.1.g00030.1.am.mk,
Zpz_sc01339.1.g00030.1.sm.mkhc, Zpz_sc01367.1.g00090.1.am.mk, Zpz_sc01381.1.g00050.1.am.mk, Zpz_sc01384.1.g00060.1.am.mk, Zpz_sc01398.1.g00100.1.am.mk, Zpz_sc01437.1.g00080.1.am.mk, Zpz_sc01458.1.g00010.1.am.mk, Zpz_sc01467.1.g00060.1.sm.mkhc, Zpz_sc01552.1.g00070.1.sm.mk, Zpz_sc01563.1.g00020.1.am.mk, Zpz_sc01576.1.g00090.1.am.mk, Zpz_sc01649.1.g00100.1.sm.mkhc, Zpz_sc01718.1.g00040.1.sm.mkhc, Zpz_sc01720.1.g00120.1.am.mk, Zpz_sc01740.1.g00120.1.sm.mk, Zpz_sc01740.1.g00130.1.sm.mk, Zpz_sc01830.1.g00100.1.am.mk, Zpz_sc01843.1.g00090.1.am.mk, Zpz_sc01843.1.g00110.1.am.mk, Zpz_sc01873.1.g00040.1.am.mk, Zpz_sc01935.1.g00070.1.am.mkhc, Zpz_sc01951.1.g00070.1.es.mkhc, Zpz_sc01979.1.g00150.1.am.mk, Zpz_sc02081.1.g00020.1.sm.mk, Zpz_sc02220.1.g00040.1.am.mkhc,
Zpz_sc02221.1.g00020.1.am.mk, Zpz_sc02245.1.g00110.1.am.mk, Zpz_sc02256.1.g00140.1.sm.mkhc, Zpz_sc02451.1.g00040.1.sm.mkhc, Zpz_sc02452.1.g00090.1.am.mkhc, Zpz_sc02463.1.g00090.1.am.mk, Zpz_sc02499.1.g00010.1.sm.mkhc, Zpz_sc02587.1.g00110.1.sm.mkhc, Zpz_sc02666.1.g00090.1.am.mk, Zpz_sc02720.1.g00050.1.sm.mk, Zpz_sc02742.1.g00010.1.am.mkhc, Zpz_sc02824.1.g00090.1.sm.mk, Zpz_sc02856.1.g00040.1.sm.mkhc, Zpz_sc02920.1.g00010.1.am.mk, Zpz_sc02964.1.g00070.1.sm.mk, Zpz_sc03028.1.g00070.1.am.mkhc, Zpz_sc03064.1.g00010.1.am.mk, Zpz_sc03096.1.g00020.1.am.mk, Zpz_sc03135.1.g00080.1.am.mkhc, Zpz_sc03355.1.g00110.1.sm.mk, Zpz_sc03365.1.g00030.1.sm.mkhc, Zpz_sc03436.1.g00030.1.am.mk, Zpz_sc03580.1.g00080.1.sm.mkhc, Zpz_sc03612.1.g00060.1.sm.mkhc, Zpz_sc03643.1.g00050.1.am.mk,
Zpz_sc03682.1.g00050.1.am.mkhc, Zpz_sc03833.1.g00020.1.am.mkhc, Zpz_sc04110.1.g00040.1.am.mkhc, Zpz_sc04182.1.g00020.1.sm.mkhc, Zpz_sc04244.1.g00010.1.am.mkhc, Zpz_sc04348.1.g00020.1.am.mk, Zpz_sc04389.1.g00020.1.am.mk, Zpz_sc05045.1.g00030.1.am.mk
